EMBL GEMs Gluconacetobacter diazotrophicus PA1 5: Citric Acid Cycle
Organism: Gluconacetobacter diazotrophicus PA1 5
11 reactions and 11 genes.
The model file names no subsystems; reactions are grouped by the subsystem or pathway that their identifiers have in BiGG, VMH, KEGG or MetaCyc, so a group may be only a fragment of its pathway.

1. Oxoglutarate dehydrogenase (dihydrolipoamide S-succinyltransferase) (AKGDb), EC 2.3.1.61
   CoA + S Succinyldihydrolipoamide → Succinyl-CoA + Dihydrolipoamide  (cytosol)
   Genes: WP_012226515.1 or odhB [WP_012554143_1]

2. Succinyl-CoA synthetase (ADP-forming) (SUCOAS), EC 6.2.1.5
   ATP + CoA + Succinate ⇌ ADP + Phosphate + Succinyl-CoA  (cytosol)
   Genes: sucC [WP_012227172_1] and sucD [WP_012227174_1]

3. Fumarase (FUM), EC 4.2.1.2
   Fumarate + H2O ⇌ L-Malate  (cytosol)
   Genes: fumC [WP_012223634_1] or GDIA_RS05720 [WP_012553618_1]

4. Malate dehydrogenase (MDH), EC 1.1.1.37
   L-Malate + NAD+ ⇌ H+ + NADH + Oxaloacetate  (cytosol)
   Genes: GDIA_RS02165 [WP_081434691_1]

5. Citrate synthase (CS), EC 2.3.3.3
   Acetyl-CoA + H2O + Oxaloacetate → Citrate + CoA + H+  (cytosol)
   Genes: gltA [WP_012552943_1]

6. Aconitase (ACONT), EC 4.2.1.3
   Citrate ⇌ Isocitrate  (cytosol)
   Genes: acnA [WP_012554120_1]

7. Aconitase (half-reaction B, Isocitrate hydro-lyase) (ACONTb), EC 4.2.1.3
   Cis-Aconitate + H2O ⇌ Isocitrate  (cytosol)
   Genes: acnA [WP_012554120_1]

8. Isocitrate dehydrogenase (NADP) (ICDHyr), EC 1.1.1.42
   Isocitrate + NADP+ ⇌ 2-Oxoglutarate + CO2 + NADPH  (cytosol)
   Genes: GDIA_RS05560 [WP_012553597_1]

9. Aconitase (half-reaction A, Citrate hydro-lyase) (ACONTa), EC 4.2.1.3
   Citrate ⇌ Cis-Aconitate + H2O  (cytosol)
   Genes: acnA [WP_012554120_1]

10. Malate dehydrogenase (ubiquinone 8 as acceptor) (MDH2)
   L-Malate + Ubiquinone-8 → Oxaloacetate + Ubiquinol-8  (cytosol)
   Genes: GDIA_RS01940 [WP_012225973_1]

11. Malate dehydrogenase (menaquinone 8 as acceptor) (MDH3)
   L-Malate + Menaquinone 8 → Menaquinol 8 + Oxaloacetate  (cytosol)
   Genes: GDIA_RS01940 [WP_012225973_1]